A KEGG organism pathway
Organism: Candidatus Ponderosibacter sp. Uisw_141_02 (Prokaryotes > Bacteria > Alphaproteobacteria > Ponderosibacter)
Derived from the reference map by orthology, which does not show that the pathway is active here.
Only part of this genome's gene assignments is listed here.

[Interactions and regulation (reference wiring, genes placed by orthology)]
  Orthophosphate is linked to pstC (relation type not given).
  L-Amino acid is linked to ABXT40_09510 [aapQ] (relation type not given).
  L-Arginine/L-Ornithine is linked to ABXT40_09625 [aotP] (relation type not given).
  Lipopolysaccharide is linked to lptB (relation type not given).
  Heme is linked to the complex of ccmA + ccmB (relation type not given).
  Maltose/Maltodextrin is linked to ugpC (relation type not given).
  Galactose oligosaccharide/Cyclomaltodextrin/Maltodextrin is linked to ugpC (relation type not given).
  Melibiose/Raffinose/Isomaltotriose is linked to ugpC (relation type not given).
  Mannitol/D-Sorbitol is linked to ugpC (relation type not given).
  Glycine/L-Alanine/L-Glutamine is linked to ABXT40_00970 [natA] (relation type not given).
  Sucrose/Maltose/alpha,alpha-Trehalose is linked to ugpC (relation type not given).
  Cellobiose is linked to ugpC (relation type not given).
  alpha-1,5-L-Arabinobiose/alpha-1,5-L-Arabinotriose/alpha-1,5-L-Arabinotetraose is linked to ugpC (relation type not given).
  Chitobiose is linked to ugpC (relation type not given).
  Phospholipid is linked to the complex of ABXT40_02940 [mlaC] + mlaD (relation type not given).
  D-Glucose/D-Mannose is linked to the complex of ugpC + ABXT40_10380 [gtsA] (relation type not given).
  Adenosine/Inosine/Uridine is linked to ABXT40_03790 [bmpA] (relation type not given).

[Genes]
  pstC (ABXT40_09885): phosphate transport system permease protein [K02037]
  mlaD (ABXT40_08540): phospholipid/cholesterol/gamma-HCH transport system substrate-binding protein [K02067]
  ccmA (ABXT40_08715): heme exporter protein A [K02193; EC 7.6.2.5]
  ccmB (ABXT40_08720): heme exporter protein B [K02194]
  lptB (ABXT40_09170): lipopolysaccharide export system ATP-binding protein [K06861; EC 7.5.2.5]
  ABXT40_02940: ABC transporter substrate-binding protein [K07323]
  ABXT40_03790: BMP family ABC transporter substrate-binding protein [K07335]
  ABXT40_09510: ABC transporter permease subunit [K09970]
  ABXT40_09625: amino acid ABC transporter ATP-binding protein [K10025; EC 7.4.2.1]
  ugpC (ABXT40_10365): multiple sugar transport system ATP-binding protein [K10112; EC 7.5.2.-]
  ABXT40_00970: neutral amino acid transport system ATP-binding protein [K11957]
  ABXT40_10380: ABC transporter substrate-binding protein [K17315]

The pathway described above: ABC transporters - Candidatus Ponderosibacter sp. Uisw_141_02
KEGG pathway pond02010
Class: Environmental Information Processing > Membrane transport
